One subsystem of EMBL GEMs Aeromonas molluscorum 848, a genome-scale metabolic model of Aeromonas molluscorum 848: 19 reactions and 26 genes.
The model file names no subsystems; reactions are grouped by the subsystem or pathway that their identifiers have in BiGG, VMH, KEGG or MetaCyc, so a group may be only a fragment of its pathway.

1. Enolase, EC 4.2.1.11
   D-Glycerate 2-phosphate ⇌ H2O + Phosphoenolpyruvate  (cytosol)
   Genes: WP_005898897.1

2. Pyruvate kinase, EC 2.7.1.40
   ADP + H+ + Phosphoenolpyruvate → ATP + Pyruvate  (cytosol)
   Genes: WP_005893520.1 or WP_005903760.1

3. Phosphoenolpyruvate synthase, EC 2.7.9.2
   ATP + H2O + Pyruvate → AMP + 2 H+ + Phosphoenolpyruvate + Phosphate  (cytosol)
   Genes: WP_005907586.1

4. Hexokinase (D-glucose:ATP), EC 2.7.1.2
   ATP + D-Glucose → ADP + D-Glucose 6-phosphate + H+  (cytosol)
   Genes: WP_005894827.1 or WP_005901208.1 or WP_005908343.1

5. Glucose-6-phosphate isomerase, EC 5.3.1.9
   D-Glucose 6-phosphate ⇌ D-Fructose 6-phosphate  (cytosol)
   Genes: WP_040319359.1

6. Phosphofructokinase, EC 2.7.1.11
   ATP + D-Fructose 6-phosphate → ADP + D-Fructose 1,6-bisphosphate + H+  (cytosol)
   Genes: WP_005905900.1

7. Fructose-bisphosphate aldolase, EC 4.1.2.13
   D-Fructose 1,6-bisphosphate ⇌ Dihydroxyacetone phosphate + Glyceraldehyde 3-phosphate  (cytosol)
   Genes: WP_005902679.1

8. Triose-phosphate isomerase, EC 5.3.1.1
   Dihydroxyacetone phosphate ⇌ Glyceraldehyde 3-phosphate  (cytosol)
   Genes: WP_005905898.1

9. Glyceraldehyde-3-phosphate dehydrogenase, EC 1.2.1.59
   Glyceraldehyde 3-phosphate + Nicotinamide adenine dinucleotide + Phosphate ⇌ 3-Phospho-D-glyceroyl phosphate + H+ + Nicotinamide adenine dinucleotide - reduced  (cytosol)
   Genes: WP_005313250.1 or WP_005900314.1 or WP_005902833.1

10. Glyceraldehyde-3-phosphate dehydrogenase (NAD(P)+) (phosphorylating), EC 1.2.1.59
   3-Phospho-D-glyceroyl phosphate + H+ + Nicotinamide adenine dinucleotide phosphate - reduced → Glyceraldehyde 3-phosphate + Nicotinamide adenine dinucleotide phosphate + Phosphate  (cytosol)
   Genes: WP_005902833.1

11. Phosphoglycerate kinase, EC 2.7.2.3
   3-Phospho-D-glycerate + ATP ⇌ 3-Phospho-D-glyceroyl phosphate + ADP  (cytosol)
   Genes: WP_005902681.1

12. Fructose-bisphosphatase, EC 3.1.3.11
   D-Fructose 1,6-bisphosphate + H2O → D-Fructose 6-phosphate + Phosphate  (cytosol)
   Genes: WP_005892725.1 or WP_040318971.1

13. Phosphoglycerate mutase, EC 5.4.2.12
   D-Glycerate 2-phosphate ⇌ 3-Phospho-D-glycerate  (cytosol)
   Genes: WP_005890805.1 or WP_005905461.1 or WP_005908213.1

14. 1,4-alpha-glucan branching enzyme (glycogen -> bglycogen), EC 2.4.1.18
   Glycogen → Branching glycogen  (cytosol)
   Genes: WP_005907648.1

15. Glycogen phosphorylase, EC 2.4.1.1
   Branching glycogen + Phosphate → D-Glucose 1-phosphate  (cytosol)
   Genes: WP_005895945.1

16. Glucose-1-phosphate adenylyltransferase, EC 2.7.7.27
   ATP + D-Glucose 1-phosphate + H+ → ADPglucose + Diphosphate  (cytosol)
   Genes: WP_005895031.1 or WP_040319349.1

17. Glycogen synthase (ADPGlc), EC 2.4.1.21
   ADPglucose → ADP + Glycogen + H+  (cytosol)
   Genes: WP_040318934.1

18. Glycogen phosphorylase
   Glycogen + Phosphate → D-Glucose 1-phosphate  (cytosol)
   Genes: WP_005895945.1

19. Glycogen debranching enzyme (bglycogen -> glycogen), EC 2.4.1.18
   Branching glycogen → Glycogen  (cytosol)
   Genes: WP_005913283.1

Subsystem: Glycolysis / Gluconeogenesis